Folate biosynthesis in Caminicella sporogenes HV-G

Genome GCF_030166575.1 (Clostridia); 8 of 9 orthologous groups present.

- FolE, GTP cyclohydrolase I (COG0302; EC 3.5.4.16): QNI18_RS07545 (WP_072966357.1, 188 aa)
  GTP + H2O = 7,8-dihydroneopterin 3'-triphosphate + formate + H(+)
- NIF3, GTP cyclohydrolase II (COG0327; EC 3.5.4.16): QNI18_RS03180 (WP_284553201.1, 272 aa), QNI18_RS11030 (WP_284552559.1, 372 aa)
  GTP + H2O = 7,8-dihydroneopterin 3'-triphosphate + formate + H(+)
- PhoA, Alkaline phosphatase (COG1785; EC 3.1.3.1): QNI18_RS00025 (WP_284552778.1, 500 aa)
  a phosphate monoester + H2O = an alcohol + phosphate
- FolB, Dihydroneopterin aldolase (COG1539; EC 4.1.2.25): QNI18_RS07555 (WP_072966359.1, 121 aa)
  7,8-dihydroneopterin = 6-hydroxymethyl-7,8-dihydropterin + glycolaldehyde
- FolK, 7,8-dihydro-6-hydroxymethylpterin-pyrophosphokinase (COG0801; EC 2.7.6.3): QNI18_RS07560 (WP_284552100.1, 161 aa)
  6-hydroxymethyl-7,8-dihydropterin + ATP = (7,8-dihydropterin-6-yl)methyl diphosphate + AMP + H(+)
- FolP, Dihydropteroate synthase (COG0294; EC 2.5.1.15): QNI18_RS07550 (WP_284553624.1, 254 aa)
  (7,8-dihydropterin-6-yl)methyl diphosphate + 4-aminobenzoate = 7,8-dihydropteroate + diphosphate
- FolC, Folylpolyglutamate synthase/Dihydrofolate synthase (COG0285; EC 6.3.2.12;EC 6.3.2.17): QNI18_RS05290 (WP_284553470.1, 447 aa), QNI18_RS07935 (WP_284552158.1, 435 aa)
  7,8-dihydropteroate + L-glutamate + ATP = 7,8-dihydrofolate + ADP + phosphate + H(+); (6S)-5,6,7,8-tetrahydrofolyl-(gamma-L-Glu)(n) + L-glutamate + ATP = (6S)-5,6,7,8-tetrahydrofolyl-(gamma-L-Glu)(n+1) + ADP + phosphate + H(+)
- FolA, Dihydrofolate reductase (COG0262; EC 1.5.1.3): QNI18_RS11675 (WP_284552645.1, 169 aa)
  (6S)-5,6,7,8-tetrahydrofolate + NADP(+) = 7,8-dihydrofolate + NADPH + H(+)
Not found in this genome: FolE2 (COG1469)
